One subsystem of EMBL GEMs Mangrovimonas yunxiaonensis LY01, a genome-scale metabolic model of Mangrovimonas yunxiaonensis LY01: 12 reactions and 20 genes.
The model file names no subsystems; reactions are grouped by the subsystem or pathway that their identifiers have in BiGG, VMH, KEGG or MetaCyc, so a group may be only a fragment of its pathway.

1. Alanyl aminopeptidase (cys-gly), EC 3.4.13.18
   Cys-Gly + H2O => L-Cysteine + Glycine  (cytosol)
   Genes: WP_036117636.1 or WP_036118208.1 or WP_036122872.1

2. Cysteine Desulfhydrase, EC 4.4.1.8
   L-Cysteine + H2O => Hydrogen sulfide + Ammonium + Pyruvate  (cytosol)
   Genes: WP_036118569.1 or WP_036118929.1 or WP_036120530.1

3. Cysteine synthase, EC 2.5.1.65
   O-Acetyl-L-serine + Hydrogen sulfide => Acetate + L-Cysteine + H+  (cytosol)
   Genes: WP_036118910.1 or WP_036118934.1

4. Cysteine desulfurase
   L-Cysteine => L-Alanine + Sulfur  (cytosol)
   Genes: WP_036117636.1

5. Cysteine transaminase, EC 2.6.1.3
   2-Oxoglutarate + L-Cysteine <=> L-Glutamate + Mercaptopyruvate  (cytosol)
   Genes: WP_036118888.1

6. Sulfate adenyltransferase, EC 2.7.7.4
   ATP + GTP + H2O + Sulfate => Adenosine 5'-phosphosulfate + GDP + Phosphate + Diphosphate  (cytosol)
   Genes: WP_036118345.1 or (WP_036120160.1 and WP_036120166.1)

7. Adenylyl-sulfate kinase, EC 2.7.1.25
   Adenosine 5'-phosphosulfate + ATP => ADP + H+ + 3'-Phosphoadenylyl sulfate  (cytosol)
   Genes: WP_036121292.1 or WP_036122452.1 or (WP_036120160.1 and WP_036120166.1)

8. Phosphoadenylyl-sulfate reductase (thioredoxin), EC 1.8.4.8
   3'-Phosphoadenylyl sulfate + Reduced thioredoxin => 2 H+ + Adenosine 3',5'-bisphosphate + Sulfite + Oxidized thioredoxin  (cytosol)
   Genes: WP_036119109.1 or WP_036120996.1 or WP_051880973.1

9. 3',5'-bisphosphate nucleotidase, EC 3.1.3.7
   H2O + Adenosine 3',5'-bisphosphate => AMP + Phosphate  (cytosol)
   Genes: WP_036121157.1

10. Serine O-acetyltransferase, EC 2.3.1.30
   Acetyl-CoA + L-Serine <=> O-Acetyl-L-serine + CoA  (cytosol)
   Genes: WP_036118913.1 or WP_036120152.1

11. O-acetyl-L-serine sulfhydrylase, EC 2.5.1.47
   O-Acetyl-L-serine + Thiosulfate => Acetate + S-Sulfo-L-cysteine  (cytosol)
   Genes: WP_036118910.1

12. S-sulfo-L-cysteine sulfite lyase
   2 Reduced glutathione + S-Sulfo-L-cysteine => L-Cysteine + Oxidized glutathione + H+ + Sulfite  (cytosol)

Genes: WP_036121292.1, WP_036122452.1, WP_036120160.1, WP_036120166.1, WP_036117636.1, WP_036118208.1, WP_036122872.1, WP_036121157.1, WP_036118569.1, WP_036118929.1, WP_036120530.1, WP_036118910.1, WP_036118934.1, WP_036118888.1, WP_036119109.1, WP_036120996.1, WP_051880973.1, WP_036118345.1, WP_036118913.1, WP_036120152.1

Subsystem: Cysteine Metabolism